RNA biosynthesis > transcriptional regulation > B3  transcription factor superfamily > transcription factor (LAV-ABI3)
Actinidia chinensis, MapMan bin assignment (PLAZA 5.0)

Identifier: 15.5.5.5
Parent bin: RNA biosynthesis > transcriptional regulation > B3  transcription factor superfamily

Genes assigned to this bin (3):
- Actinidia19560
- Actinidia23745
- Actinidia09501
